Biotin biosynthesis in Hydrogenivirga caldilitoris

Class: Cofactor biosynthesis. Proteins placed by automatic annotation (unreviewed entries).

Sub-pathway: 7,8-diaminononanoate from 8-amino-7-oxononanoate (SAM route)
Step 1 of 1: adenosylmethionine--8-amino-7-oxononanoate transaminase (EC 2.6.1.62). Genes: bioA (BCF55_1381, A0A497XSK8)
  (8S)-8-amino-7-oxononanoate + S-adenosyl-L-methionine = S-adenosyl-4-methylsulfanyl-2-oxobutanoate + (7R,8S)-7,8-diammoniononanoate [RHEA:16861]

Sub-pathway: biotin from 7,8-diaminononanoate
Step 1 of 2: dethiobiotin synthase (EC 6.3.3.3). Genes: bioD (BCF55_0690, A0A497XNH5)
  (7R,8S)-7,8-diammoniononanoate + CO2 + ATP = (4R,5S)-dethiobiotin + ADP + phosphate + 3 H(+) [RHEA:15805]
  (7R,8S)-8-amino-7-(carboxyamino)nonanoate + ATP = (4R,5S)-dethiobiotin + ADP + phosphate + H(+) [RHEA:63684]
Step 2 of 2: biotin synthase (EC 2.8.1.6). Genes: bioB (BCF55_1361, A0A497XSI8)
  (4R,5S)-dethiobiotin + (sulfur carrier)-SH + 2 reduced [2Fe-2S]-[ferredoxin] + 2 S-adenosyl-L-methionine = (sulfur carrier)-H + biotin + 2 5'-deoxyadenosine + 2 L-methionine + 2 oxidized [2Fe-2S]-[ferredoxin] [RHEA:22060]

Not placed at a step:
Member: 8-amino-7-oxononanoate synthase (EC 2.3.1.47). Genes: BCF55_0141 (A0A497XSI6)
  6-carboxyhexanoyl-[ACP] + L-alanine + H(+) = (8S)-8-amino-7-oxononanoate + holo-[ACP] + CO2 [RHEA:42288]
